Adenosylcobalamin biosynthesis in Pseudochryseolinea flava

Class: Cofactor biosynthesis. Proteins placed by automatic annotation (unreviewed entries).

Sub-pathway: adenosylcobalamin from cob(II)yrinate a,c-diamide
Step 2 of 7: corrinoid adenosyltransferase (EC 2.5.1.17). Genes: DQQ10_26795 (A0A364XUG5)
  2 cob(II)alamin + reduced [electron-transfer flavoprotein] + 2 ATP = 2 adenosylcob(III)alamin + 2 triphosphate + oxidized [electron-transfer flavoprotein] + 3 H(+) [RHEA:28671]
  2 cob(II)yrinate a,c diamide + reduced [electron-transfer flavoprotein] + 2 ATP = 2 adenosylcob(III)yrinate a,c-diamide + 2 triphosphate + oxidized [electron-transfer flavoprotein] + 3 H(+) [RHEA:11528]
